Pathway: Galactose metabolism - Actinobacillus arthritidis
KEGG pathway aart00052
Organism: Actinobacillus arthritidis (Prokaryotes > Bacteria > other Gammaproteobacteria > Actinobacillus)
Projected from a reference pathway through KEGG orthologs, so not all of it need apply to this organism.
Class: Metabolism > Carbohydrate metabolism

## Galactose degradation, Leloir pathway, galactose => alpha-D-glucose-1P (module M00632, complete in this genome)
(1) D-Galactose <=> alpha-D-Galactose (R10619, EC 5.1.3.3). Catalysed by aldose 1-epimerase: NYR89_05310.
(2) alpha-D-Galactose => alpha-D-Galactose 1-phosphate. ATP + alpha-D-Galactose <=> ADP + alpha-D-Galactose 1-phosphate (R01092, EC 2.7.1.6). Catalysed by galactokinase: galK (NYR89_05305).
(3) alpha-D-Galactose 1-phosphate + UDP-glucose <=> UDP-alpha-D-galactose + D-Glucose 1-phosphate. UDP-glucose + alpha-D-Galactose 1-phosphate <=> D-Glucose 1-phosphate + UDP-alpha-D-galactose (R00955, EC 2.7.7.12). Catalysed by UDPglucose--hexose-1-phosphate uridylyltransferase: galT (NYR89_05300).
(4) UDP-alpha-D-galactose <=> UDP-glucose. UDP-glucose <=> UDP-alpha-D-galactose (R00291, EC 5.1.3.2). Catalysed by UDP-glucose 4-epimerase: galE (NYR89_00240).

## Further reactions
UDP-alpha-D-galactose <=> UDP-alpha-D-galactofuranose (R00505, EC 5.4.99.9). Catalysed by UDP-galactopyranose mutase: glf (NYR89_10285).
D-Tagatose 6-phosphate <=> D-Tagatose 1,6-bisphosphate. D-Tagatose 6-phosphate + ATP <=> D-Tagatose 1,6-bisphosphate + ADP (R03236, EC 2.7.1.11). Catalysed by 6-phosphofructokinase 1: pfkA (NYR89_01495).
D-Tagatose 6-phosphate <=> D-Tagatose 1,6-bisphosphate. CTP + D-Tagatose 6-phosphate <=> CDP + D-Tagatose 1,6-bisphosphate (R03237, EC 2.7.1.11). Catalysed by 6-phosphofructokinase 1: pfkA.
D-Tagatose 6-phosphate <=> D-Tagatose 1,6-bisphosphate. UTP + D-Tagatose 6-phosphate <=> UDP + D-Tagatose 1,6-bisphosphate (R03238, EC 2.7.1.11). Catalysed by 6-phosphofructokinase 1: pfkA.
D-Tagatose 6-phosphate <=> D-Tagatose 1,6-bisphosphate. ITP + D-Tagatose 6-phosphate <=> IDP + D-Tagatose 1,6-bisphosphate (R03239, EC 2.7.1.11). Catalysed by 6-phosphofructokinase 1: pfkA.
Sucrose => D-Glucose + D-Fructose. Sucrose + H2O <=> D-Fructose + D-Glucose (R00801, EC 3.2.1.20, 3.2.1.26). Catalysed by alpha-glucosidase: NYR89_05770; beta-fructofuranosidase: NYR89_06770.
Raffinose => Melibiose. Raffinose + H2O <=> Melibiose + D-Fructose (R02410, EC 3.2.1.26). Catalysed by beta-fructofuranosidase: NYR89_06770.
Stachyose => D-Gal alpha 1->6D-Gal alpha 1->6D-Glucose. Stachyose + H2O <=> D-Gal alpha 1->6D-Gal alpha 1->6D-Glucose + D-Fructose (R03635, EC 3.2.1.26). Catalysed by beta-fructofuranosidase: NYR89_06770.
D-Glucose 1-phosphate <=> UDP-glucose. UTP + D-Glucose 1-phosphate <=> Diphosphate + UDP-glucose (R00289, EC 2.7.7.9). Catalysed by UTP--glucose-1-phosphate uridylyltransferase: galU (NYR89_03565).

## Modules complete in this genome
Galactose degradation, Leloir pathway, galactose => alpha-D-glucose-1P (M00632)
UDP-Gal biosynthesis, Gal => UDP-Gal (M00554)
UDP-Galf biosynthesis, UDP-Glc => UDP-Galf (M01004)
